A KEGG organism pathway
Organism: Ochrobactrum sp. MT180101 (Prokaryotes > Bacteria > Alphaproteobacteria > Ochrobactrum)
Derived from the reference map by orthology, which does not show that the pathway is active here.

Interactions and regulation (reference wiring, genes placed by orthology)
ptsP activates HGK82_11870 [ptsH] by phosphorylation.
HGK82_11870 [ptsH] activates HGK82_11865 [manXa], the complex of HGK82_13690 [srlE] + HGK82_13695 [srlB] + HGK82_13685 [srlA] and the complex of HGK82_13745 [gatB] + HGK82_13735 [gatC] + HGK82_13740 [gatA] by phosphorylation.
HGK82_11865 [manXa] is linked to D-Mannose 6-phosphate (relation type not given).
The complex of HGK82_13745 [gatB] + HGK82_13735 [gatC] + HGK82_13740 [gatA] is linked to Galactitol 1-phosphate (relation type not given).
The complex of HGK82_13690 [srlE] + HGK82_13695 [srlB] + HGK82_13685 [srlA] is linked to Sorbitol 6-phosphate (relation type not given).
D-Mannose is linked to HGK82_11865 [manXa] (relation type not given).
Nitrogen is linked to ptsN (relation type not given).
D-Sorbitol is linked to the complex of HGK82_13690 [srlE] + HGK82_13695 [srlB] + HGK82_13685 [srlA] (relation type not given).
Galactitol is linked to the complex of HGK82_13745 [gatB] + HGK82_13735 [gatC] + HGK82_13740 [gatA] (relation type not given).

Genes
ptsP (HGK82_13700): phosphoenolpyruvate--protein phosphotransferase [K08483; EC 2.7.3.9]
HGK82_11870: HPr family phosphocarrier protein [K02784]
HGK82_11865: PTS sugar transporter subunit IIA [K02793; EC 2.7.1.191]
HGK82_13695: PTS cellobiose transporter subunit IIB [K02781; EC 2.7.1.198]
HGK82_13690: PTS glucitol/sorbitol transporter subunit IIB [K02782; EC 2.7.1.198]
HGK82_13685: PTS glucitol/sorbitol transporter subunit IIC [K02783]
HGK82_13740: PTS sugar transporter subunit IIA [K02773; EC 2.7.1.200]
HGK82_13745: PTS sugar transporter subunit IIB [K02774; EC 2.7.1.200]
HGK82_13735: PTS sugar transporter subunit IIC [K02775]
ptsP (HGK82_10905): phosphoenolpyruvate--protein phosphotransferase [K08484; EC 2.7.3.9]
ptsN (HGK82_00215): PTS IIA-like nitrogen regulatory protein PtsN [K02806; EC 2.7.1.-]
ptsN (HGK82_13260): PTS IIA-like nitrogen regulatory protein PtsN [K02806; EC 2.7.1.-]

This pathway is Phosphotransferase system (PTS) - Ochrobactrum sp. MT180101.
KEGG pathway ocr02060
Class: Environmental Information Processing > Membrane transport

The phosphoenolpyruvate (PEP)-dependent phosphotransferase system (PTS) is a major mechanism used by bacteria for uptake of carbohydrates, particularly hexoses, hexitols, and disaccharides, where the source of energy is from PEP. The PTS consists of two general components, enzyme I (EI) and histidine phosphocarrier protein (HPr), and of membrane-bound sugar specific permeases (enzymes II). Each enzyme II (EII) complex consists of one or two hydrophobic integral membrane domains (domains C and D) and two hydrophilic domains (domains A and B). EII complexes may exist as distinct proteins or as a single multidomain protein. The PTS catalyzes the uptake of carbohydrates and their conversion into their respective phosphoesters during transport. There are four successive phosphoryl transfers in the PTS. Initial autophosphorylation of EI, using PEP as a substrate, is followed by transfer of the phosphoryl group from EI to HPr. EIIA catalyzes the self-phosphoryl transfer from HPr after which the phosphoryl group is transferred to histidine or cysteine residues of EIIB. The sugar is transported through the membrane-bound EIIC and is phosphorylated by the appropriate sugar-specific EIIB.
